Disease: Primary Aldosteronism, Seizures, and Neurologic Abnormalities
Species: Mus musculus
Database: Rat Genome Database disease ontology annotations
Identifier: DOID:9003830
Synonyms: ALDOSTERONE-PRODUCING ADENOMA WITH SEIZURES AND NEUROLOGICAL ABNORMALITIES; CACNA1D-RELATED NEURODEVELOPMENTAL AND ENDOCRINE DISORDERS; PASNA
Parent terms: is a visual epilepsy; is a primary hyperaldosteronism
Evidence codes: ISO sequence orthology

Genes annotated directly (1):
- Cacna1d (calcium channel, voltage-dependent, L type, alpha 1D subunit): ISO from OMIM; ISO from ClinVar PMID:17576681
